A KEGG organism pathway
Organism: Thalassolituus hydrocarboniclasticus (Prokaryotes > Bacteria > other Gammaproteobacteria > Thalassolituus)
The steps and any description are KEGG's general ones. This genome's genes are matched to them by orthology.
Only part of this genome's gene assignments is listed here.

[Genes]
petA (HUF19_02525): ubiquinol-cytochrome c reductase iron-sulfur subunit [K00411; EC 7.1.1.8]

Name of this pathway: Efferocytosis - Thalassolituus hydrocarboniclasticus
KEGG pathway twan04148
Class: Cellular Processes > Transport and catabolism
